Pathway: Vitamin B6 metabolism - Indicator indicator (greater honeyguide)
KEGG pathway iin00750
Organism: Indicator indicator (greater honeyguide) (Eukaryotes > Animals > Birds > other Telluraves)
Derived from the reference map by orthology, which does not show that the pathway is active here.
Only part of this genome's gene assignments is listed here.
Class: Metabolism > Metabolism of cofactors and vitamins

Reactions:
* 2-Oxo-3-hydroxy-4-phosphobutanoate <=> O-Phospho-4-hydroxy-L-threonine. O-Phospho-4-hydroxy-L-threonine + 2-Oxoglutarate <=> 2-Oxo-3-hydroxy-4-phosphobutanoate + L-Glutamate (R05085, EC 2.6.1.52). Catalysed by phosphoserine aminotransferase: PSAT1 (128979560).
* Pyridoxal => Pyridoxal phosphate. ATP + Pyridoxal <=> ADP + Pyridoxal phosphate (R00174, EC 2.7.1.35). Catalysed by pyridoxine kinase: PDXK (128973419).
* Pyridoxal phosphate => Pyridoxal. Pyridoxal phosphate + H2O <=> Pyridoxal + Orthophosphate (R00173, EC 3.1.3.74). Catalysed by pyridoxal phosphatase: PDXP (128971406); pyridoxal phosphate phosphatase PHOSPHO2: PHOSPHO2 (128967173).
* Pyridoxal => 4-Pyridoxate. Pyridoxal + Oxygen + H2O <=> 4-Pyridoxate + Hydrogen peroxide (R01709, EC 1.2.3.1). Catalysed by aldehyde oxidase: AOX1 (128966867).
* Pyridoxine => Pyridoxine phosphate. ATP + Pyridoxine <=> ADP + Pyridoxine phosphate (R01909, EC 2.7.1.35). Catalysed by pyridoxine kinase: PDXK.
* Pyridoxine phosphate => Pyridoxine. Pyridoxine + Orthophosphate <=> Pyridoxine phosphate + H2O (R01911, EC 3.1.3.74). Catalysed by pyridoxal phosphatase: PDXP; pyridoxal phosphate phosphatase PHOSPHO2: PHOSPHO2.
* Pyridoxamine => Pyridoxamine phosphate. ATP + Pyridoxamine <=> ADP + Pyridoxamine phosphate (R02493, EC 2.7.1.35). Catalysed by pyridoxine kinase: PDXK.
* Pyridoxamine phosphate => Pyridoxamine. Pyridoxamine + Orthophosphate <=> Pyridoxamine phosphate + H2O (R02494, EC 3.1.3.74). Catalysed by pyridoxal phosphatase: PDXP; pyridoxal phosphate phosphatase PHOSPHO2: PHOSPHO2.
